UMP biosynthesis I in Minicystis rosea
Subsystem of Minicystis-rosea (paromita98/RECONSTRUCTION-OF-GENOME-SCALE-METABOLIC-MODEL), a genome-scale metabolic model of Minicystis rosea. It holds 8 reactions and 4 genes.

1. hydrogen-carbonate:L-glutamine amido-ligase (ADP-forming, carbamate-phosphorylating), EC 6.3.5.5, 2.7.2.9
   H2O + 2 ATP + L-Glutamine + H2CO3 => 2 H+ + 2 ADP + Phosphate + L-Glutamate + Carbamoylphosphate  (cytosol)
   Genes: NZ_CP016211_1_13048264_13049361 and NZ_CP016211_1_13049392_13052574

2. Carbamoyl-phosphate:L-aspartate carbamoyltransferase, EC 2.1.3.2
   Carbamoylphosphate + L-Aspartate <=> H+ + Phosphate + N-Carbamoyl-L-aspartate  (cytosol)

3. (S)-Dihydroorotate amidohydrolase, EC 3.5.2.3
   H2O + S-Dihydroorotate <=> H+ + N-Carbamoyl-L-aspartate  (cytosol)
   Genes: NZ_CP016211_1_4453799_4452582

4. rxn07456, EC 6.3.5.5, 2.7.2.9
   NH3 + 2 ATP + H2CO3 => 2 H+ + 2 ADP + Phosphate + Carbamoylphosphate  (cytosol)
   Genes: NZ_CP016211_1_13048264_13049361 and NZ_CP016211_1_13049392_13052574

5. (S)-dihydroorotate:quinone oxidoreductase, EC 1.3.98.1, 1.3.3.1
   S-Dihydroorotate + Ubiquinone-8 => Orotate + Ubiquinol-8  (cytosol)
   Genes: NZ_CP016211_1_10025463_10026368

6. Orotidine-5'-phosphate:diphosphate phospho-alpha-D-ribosyl-transferase, EC 2.4.2.10
   PRPP + Orotate => H+ + PPi + Orotidylic acid  (cytosol)

7. orotidine-5'-phosphate carboxy-lyase (UMP-forming), EC 4.1.1.23
   H+ + Orotidylic acid => CO2 + UMP  (cytosol)

8. 5-fluorouridine monophosphate:diphosphate phospho-alpha-D-ribosyl-transferase, EC 2.4.2.10
   PRPP + 5-FU => PPi + 5-Fluorouridine monophosphate  (cytosol)